Ubiquinone and other terpenoid-quinone biosynthesis in Catenibacterium mitsuokai ERR1022284
Subsystem of AGORA2 Catenibacterium mitsuokai ERR1022284, a genome-scale metabolic model of Catenibacterium mitsuokai ERR1022284, version 2.01. It holds 13 reactions.

reaction | equation | compartment | EC | gene rule | PMID
Chorismate pyruvate lyase | chorismate => 4-hydroxybenzoate + Pyruvate | cytosol | 4.1.3.40 | - | -
Hydroxybenzoate octaprenyltransferase | 4-hydroxybenzoate + all-trans-Octaprenyl diphosphate => 3-Octaprenyl-4-hydroxybenzoate + Diphosphate | cytosol | 2.5.1.39 | - | -
Octaprenyl-hydroxybenzoate decarboxylase | 3-Octaprenyl-4-hydroxybenzoate + proton => 2-Octaprenylphenol + Carbon dioxide | cytosol | 4.1.1.- | - | -
2-Octaprenylphenol hydroxylase (anaerobic) | 2-Octaprenylphenol + 2 ATP + 3 Water + Nicotinamide adenine dinucleotide => 2-Octaprenyl-6-hydroxyphenol + 2 ADP + 3 proton + Nicotinamide adenine dinucleotide - reduced + 2 hydrogenphosphate | cytosol | - | - | -
2-octaprenyl-6-hydroxyphenol methylase | 2-Octaprenyl-6-hydroxyphenol + S-Adenosyl-L-methionine => 2-Octaprenyl-6-methoxyphenol + S-Adenosyl-L-homocysteine + proton | cytosol | 2.1.1.222, 2.1.1.64 | - | -
2-octaprenyl-6-methoxyphenol hydroxylase (anaerobic) | 2-Octaprenyl-6-methoxyphenol + 2 ATP + 3 Water + Nicotinamide adenine dinucleotide => 2-Octaprenyl-6-methoxy-1,4-benzoquinol + 2 ADP + 3 proton + Nicotinamide adenine dinucleotide - reduced + 2 hydrogenphosphate | cytosol | 1.14.13.- | - | -
2-Octaprenyl-6-methoxy-benzoquinol methylase | 2-Octaprenyl-6-methoxy-1,4-benzoquinol + S-Adenosyl-L-methionine => 2-Octaprenyl-3-methyl-6-methoxy- 1,4-benzoquinol + S-Adenosyl-L-homocysteine + proton | cytosol | 2.1.1.201 | - | -
2-Octaprenyl-3-methyl-6-methoxy-1,4-benzoquinol hydroxylase (anaerobic) | 2-Octaprenyl-3-methyl-6-methoxy- 1,4-benzoquinol + 2 ATP + 3 Water + Nicotinamide adenine dinucleotide => 2-Octaprenyl-3-methyl-5-hydroxy-6-methoxy-1,4-benzoquinol + 2 ADP + 3 proton + Nicotinamide adenine dinucleotide - reduced + 2 hydrogenphosphate | cytosol | 1.14.13.- | - | -
3-Dimethylubiquinonol 3-methyltransferase | 2-Octaprenyl-3-methyl-5-hydroxy-6-methoxy-1,4-benzoquinol + S-Adenosyl-L-methionine => S-Adenosyl-L-homocysteine + proton + Ubiquinol-8 | cytosol | 2.1.1.64 | - | -
S-adenosylmethione:2-demthylmenaquinone methyltransferase (menaquinone 7), reversed | S-Adenosyl-L-homocysteine + proton + Menaquinone 7 => 2-Demethylmenaquinone 7 + S-Adenosyl-L-methionine | cytosol | 2.1.1.163 | - | -
1,4-dihydroxy-2-naphthoate polyprenyltransferase | 2-Demethylmenaquinone 7 + Carbon dioxide + Nicotinamide adenine dinucleotide - reduced + Diphosphate => 1,4-Dihydroxy-2-naphthoate + all-trans-Heptaprenyl diphosphate + Nicotinamide adenine dinucleotide | cytosol | 2.5.1.74 | - | -
1,4-dihydroxy-2-naphthoate octaprenyltransferase | 1,4-Dihydroxy-2-naphthoate + proton + all-trans-Octaprenyl diphosphate => 2-Demethylmenaquinol 8 + Carbon dioxide + Diphosphate | cytosol | 2.5.1.74 | - | -
S-adenosylmethione:2-demthylmenaquinole methyltransferase (menaquinone 8) | 2-Demethylmenaquinol 8 + S-Adenosyl-L-methionine => S-Adenosyl-L-homocysteine + proton + Menaquinol 8 | cytosol | 2.1.1.163 | - | -